A KEGG organism pathway
Organism: Pseudomonas asturiensis (Prokaryotes > Bacteria > other Gammaproteobacteria > Pseudomonas)
Derived from the reference map by orthology, which does not show that the pathway is active here.

[Reaction sequence 1]
(1) D-Galactonate => 2-Dehydro-3-deoxy-D-galactonate. D-Galactonate <=> 2-Dehydro-3-deoxy-D-galactonate + H2O (R03033, EC 4.2.1.6). Catalysed by galactonate dehydratase: dgoD (N015_17005).
(2) 2-Dehydro-3-deoxy-D-galactonate => 2-Dehydro-3-deoxy-6-phospho-D-galactonate. ATP + 2-Dehydro-3-deoxy-D-galactonate <=> ADP + 2-Dehydro-3-deoxy-6-phospho-D-galactonate (R03387, EC 2.7.1.58). Catalysed by 2-dehydro-3-deoxygalactonokinase: N015_17015.
(3) 2-Dehydro-3-deoxy-6-phospho-D-galactonate => D-Glyceraldehyde 3-phosphate. 2-Dehydro-3-deoxy-6-phospho-D-galactonate <=> Pyruvate + D-Glyceraldehyde 3-phosphate (R01064, EC 4.1.2.21). Catalysed by 2-dehydro-3-deoxyphosphogalactonate aldolase: N015_17010.
(4) D-Glyceraldehyde 3-phosphate => 3-Phospho-D-glyceroyl phosphate. D-Glyceraldehyde 3-phosphate + Orthophosphate + NAD+ <=> 3-Phospho-D-glyceroyl phosphate + NADH + H+ (R01061, EC 1.2.1.12). Catalysed by glyceraldehyde 3-phosphate dehydrogenase (phosphorylating): gap (N015_06220), N015_17485.
(5) 3-Phospho-D-glyceroyl phosphate => 3-Phospho-D-glycerate. ATP + 3-Phospho-D-glycerate <=> ADP + 3-Phospho-D-glyceroyl phosphate (R01512, EC 2.7.2.3). Catalysed by phosphoglycerate kinase: pgk (N015_24600).

[Reaction sequence 2 (genes listed for only part of it)]
(1) D-Galactose <=> alpha-D-Galactose (R10619, EC 5.1.3.3). Catalysed by aldose 1-epimerase: N015_26315, N015_15070.
(2) alpha-D-Galactose => alpha-D-Galactose 1-phosphate. Reaction R01092. No gene is listed for this step.
(3) alpha-D-Galactose 1-phosphate + UDP-glucose <=> UDP-alpha-D-galactose + D-Glucose 1-phosphate. Reaction R00955. No gene is listed for this step.
(4) UDP-alpha-D-galactose <=> UDP-glucose. UDP-glucose <=> UDP-alpha-D-galactose (R00291, EC 5.1.3.2). Catalysed by UDP-glucose 4-epimerase: N015_23465.

[Further reactions]
  D-Galactose => D-Galactono-1,4-lactone. D-Galactose + NAD+ <=> D-Galactono-1,4-lactone + NADH + H+ (R01094, EC 1.1.1.48). Catalysed by D-galactose 1-dehydrogenase: N015_09495.
  D-Galactose => D-Galactono-1,4-lactone. D-Galactose + NADP+ <=> D-Galactono-1,4-lactone + NADPH + H+ (R01097, EC 1.1.1.48). Catalysed by D-galactose 1-dehydrogenase: N015_09495.
  alpha-D-Glucose <=> alpha-D-Glucose 6-phosphate. ATP + alpha-D-Glucose <=> ADP + alpha-D-Glucose 6-phosphate (R01786, EC 2.7.1.2). Catalysed by glucokinase: N015_06230.
  D-Glucose 1-phosphate <=> UDP-glucose. UTP + D-Glucose 1-phosphate <=> Diphosphate + UDP-glucose (R00289, EC 2.7.7.9). Catalysed by UTP--glucose-1-phosphate uridylyltransferase: galU (N015_12325).
  D-Glucose 1-phosphate <=> alpha-D-Glucose 6-phosphate (R00959, EC 5.4.2.2). Catalysed by phosphoglucomutase: N015_12710; phosphomannomutase / phosphoglucomutase: N015_00145.

The pathway described above: Galactose metabolism - Pseudomonas asturiensis
KEGG pathway past00052
Class: Metabolism > Carbohydrate metabolism

[Modules complete in this genome]
  Galactonate degradation, De Ley-Doudoroff pathway, galactonate => glycerate-3P (M00552)
